Organism: Secale cereale
Source: MapMan bin assignment (PLAZA 5.0)

Genes assigned to this bin (1):
- GWHGASIY000492

MapMan bin: Carbohydrate metabolism > nucleotide sugar biosynthesis > GDP-D-mannose biosynthesis > GDP-D-mannose pyrophosphohydrolase (NUDT9)
Identifier: 3.13.1.3
Parent bin: Carbohydrate metabolism > nucleotide sugar biosynthesis > GDP-D-mannose biosynthesis
